Folate biosynthesis in [Ruminococcus] faecis (metagenomic species pangenome msp_0152)
Subsystem of Gut microbiome atlas model msp_0152, a genome-scale metabolic model of [Ruminococcus] faecis (metagenomic species pangenome msp_0152). It holds 11 reactions.
The model file names no subsystems; reactions are grouped by the subsystem or pathway that their identifiers have in BiGG, VMH, KEGG or MetaCyc, so a group may be only a fragment of its pathway.

reaction | equation | compartment | EC | gene rule | PMID
GTP 7,8-8,9-dihydrolase | H2O + GTP -> Formamidopyrimidine nucleoside triphosphate | cytosol | 3.5.4.16 | - | -
Formamidopyrimidine nucleoside triphosphate 7,8-8,9-dihydrolase | H2O + Formamidopyrimidine nucleoside triphosphate <-> Formate + H+ + 2,5-Diaminopyrimidine nucleoside triphosphate | cytosol | 3.5.4.16 | - | -
GTP 7,8-8,9-dihydrolase | 2,5-Diaminopyrimidine nucleoside triphosphate <-> 2,5-Diamino-6-(5'-triphosphoryl-3',4'-trihydroxy-2'-oxopentyl)- amino-4-oxopyrimidine | cytosol | 3.5.4.16, 6.-.-.- | - | -
2-Amino-4-hydroxy-6-(erythro-1,2,3-trihydroxypropyl) | 2,5-Diamino-6-(5'-triphosphoryl-3',4'-trihydroxy-2'-oxopentyl)- amino-4-oxopyrimidine -> H2O + 7,8-Dihydroneopterin 3'-triphosphate | cytosol | 3.5.4.16 | - | -
2-Amino-4-hydroxy-6-(erythro-1,2,3-trihydroxypropyl) | 7,8-Dihydroneopterin 3'-triphosphate <-> H+ + Triphosphate + 6-Pyruvoyltetrahydropterin | cytosol | 4.2.3.12 | - | -
Tetrahydrofolate:L-glutamate gamma-ligase (ADP-forming) | ATP + L-Glutamate + Tetrahydrofolate -> ADP + Phosphate + H+ + THF-L-glutamate | cytosol | 6.3.2.17 | - | -
2-Amino-4-hydroxy-6-(D-erythro-1,2,3-trihydroxypropyl)-7,8- | Dihydroneopterin <-> Glycolaldehyde + 6-hydroxymethyl dihydropterin | cytosol | 4.1.2.25 | - | -
2-Amino-4-hydroxy-6-hydroxymethyl-7,8-dihydropteridine:4- | ABEE + 6-hydroxymethyl dihydropterin -> H2O + Dihydropteroate | cytosol | 2.5.1.15 | - | -
7,8-dihydropteroate:L-glutamate ligase (ADP-forming) | ATP + L-Glutamate + Dihydropteroate -> ADP + Phosphate + H+ + Dihydrofolate | cytosol | 6.3.2.12, 6.3.2.17 | - | -
ATP:2-amino-4-hydroxy-6-hydroxymethyl-7,8-dihydropteridine | ATP + 6-hydroxymethyl dihydropterin -> AMP + 2-Amino-4-hydroxy-6-hydroxymethyl-7-8-dihydropteridinediphosphate | cytosol | 2.7.6.3 | - | -
2-Amino-4-hydroxy-6-hydroxymethyl-7,8-dihydropteridine- | ABEE + 2-Amino-4-hydroxy-6-hydroxymethyl-7-8-dihydropteridinediphosphate -> PPi + Dihydropteroate | cytosol | 2.5.1.15 | - | -